MapMan bin: Protein homeostasis > ubiquitin-proteasome system > ubiquitin-fold protein conjugation > Cullin-based ubiquitylation complexes > SKP1-CUL1-FBX (SCF) E3 ubiquitin ligase complexes > F-BOX substrate adaptor activities > substrate adaptor (FBX)
Species: Aquilegia oxysepala
Database: MapMan bin assignment (PLAZA 5.0)
Identifier: 19.2.2.8.1.4.3
Parent bin: Protein homeostasis > ubiquitin-proteasome system > ubiquitin-fold protein conjugation > Cullin-based ubiquitylation complexes > SKP1-CUL1-FBX (SCF) E3 ubiquitin ligase complexes > F-BOX substrate adaptor activities

Genes assigned to this bin (90):
Aqoxy1G00375, Aqoxy1G01678, Aqoxy1G02736, Aqoxy1G03740, Aqoxy1G03821, Aqoxy1G03877, Aqoxy1G04045, Aqoxy1G04047, Aqoxy2G00337, Aqoxy2G00433, Aqoxy2G00817, Aqoxy2G02919, Aqoxy2G03505, Aqoxy2G03513, Aqoxy2G03525, Aqoxy2G03526, Aqoxy3G00459, Aqoxy3G00501, Aqoxy3G00570, Aqoxy3G00850, Aqoxy3G01081, Aqoxy3G01158, Aqoxy3G01314, Aqoxy3G01326, Aqoxy3G02635,
Aqoxy3G02888, Aqoxy3G03246, Aqoxy3G03647, Aqoxy3G03803, Aqoxy3G03811, Aqoxy3G03971, Aqoxy3G03972, Aqoxy3G04097, Aqoxy4G00067, Aqoxy4G00124, Aqoxy4G00158, Aqoxy4G00227, Aqoxy4G00228, Aqoxy4G00448, Aqoxy4G00452, Aqoxy4G02034, Aqoxy4G02035, Aqoxy4G02063, Aqoxy4G02064, Aqoxy4G02784, Aqoxy4G03031, Aqoxy5G00006, Aqoxy5G00345, Aqoxy5G00815, Aqoxy5G01162,
Aqoxy5G01194, Aqoxy5G01244, Aqoxy5G01482, Aqoxy5G01823, Aqoxy5G01828, Aqoxy5G02264, Aqoxy5G02275, Aqoxy5G03162, Aqoxy5G03311, Aqoxy5G03340, Aqoxy5G03968, Aqoxy5G04066, Aqoxy5G04154, Aqoxy5G04164, Aqoxy5G04201, Aqoxy5G04202, Aqoxy6G00165, Aqoxy6G00234, Aqoxy6G00333, Aqoxy6G00596, Aqoxy6G00747, Aqoxy6G01271, Aqoxy6G01544, Aqoxy6G01684, Aqoxy6G01915,
Aqoxy6G01957, Aqoxy6G01962, Aqoxy6G02895, Aqoxy6G02927, Aqoxy7G00225, Aqoxy7G00324, Aqoxy7G00794, Aqoxy7G02833, Aqoxy7G03198, Aqoxy7G03273, Aqoxy7G03371, Aqoxy7G03374, Aqoxy7G03392, Aqoxy7G03393, Aqoxy7G03510
